EMBL GEMs Glaciibacter superstes DSM 21135: Lysine metabolism
Organism: Glaciibacter superstes DSM 21135
6 reactions and 7 genes.
The model file names no subsystems; reactions are grouped by the subsystem or pathway that their identifiers have in BiGG, VMH, KEGG or MetaCyc, so a group may be only a fragment of its pathway.

reaction | equation | compartment | EC | gene rule | PMID
LYSMO: Lysine oxygenase | L-Lysine + O2 → CO2 + H+ + H2O + 5-Aminopentanamide | cytosol | 1.13.12.2 | - | -
APENTAMAH | H2O + 5-Aminopentanamide → 5-Aminopentanoate + Ammonia | cytosol | 3.5.1.30 | WP_051147461.1 | -
APTNAT: 5-aminopentanoate:2-oxoglutarate aminotransferase | 2-Oxoglutarate + 5-Aminopentanoate ⇌ L-Glutamate + 5-Oxopentanoate | cytosol | 2.6.1.48 | WP_022884345.1 | -
OXPTNDH: Glutarate-semialdehyde:NAD+ oxidoreductase | H2O + Nicotinamide adenine dinucleotide + 5-Oxopentanoate → 2 H+ + Nicotinamide adenine dinucleotide - reduced + Glutarate | cytosol | 1.2.1.20 | WP_022884347.1 or WP_022884513.1 or WP_022887251.1 or WP_026851477.1 | -
GLCOAS: Glutaryl-CoA synthetase | ATP + Coenzyme A + Glutarate → ADP + Phosphate + Glutaryl-CoA | cytosol | 6.2.1.6 | - | -
GLUTCOADHc: Glutaryl-CoA dehydrogenase (citosol) | Flavin adenine dinucleotide oxidized + H+ + Glutaryl-CoA → Crotonoyl-CoA + CO2 + Flavin adenine dinucleotide reduced | cytosol | 1.3.99.7 | WP_022884512.1 | -

Genes: WP_051147461.1, WP_022884345.1, WP_022884512.1, WP_022884347.1, WP_022884513.1, WP_022887251.1, WP_026851477.1